One subsystem of AGORA2 Coprococcus eutactus ERR1204040, a genome-scale metabolic model of Coprococcus eutactus ERR1204040, version 2.01: 4 reactions and 3 genes.

- Dimethylallyl diphosphate + Isopentenyl diphosphate -> Geranyl diphosphate + Diphosphate in the cytosol. Dimethylallyltranstransferase (EC 2.5.1.1), encoded by unknown gene and ERR1204040.contigs.RAST.CDS.1040 and unknown genes. Rhea 22411; KEGG R01658; MetaNetX MNXR97512.
- Geranyl diphosphate + Isopentenyl diphosphate -> Farnesyl diphosphate + Diphosphate in the cytosol. Geranyltranstransferase (EC 2.5.1.10), encoded by unknown genes and ERR1204040.contigs.RAST.CDS.1040. Rhea 19364; KEGG R02003; MetaNetX MNXR99634.
- Farnesyl diphosphate + Isopentenyl diphosphate -> 2-trans,6-trans,10-trans-geranylgeranyl diphosphate(3-) + Diphosphate in the cytosol. Farnesyltranstransferase (EC 2.5.1.29), encoded by ERR1204040.contigs.RAST.CDS.751. MetaNetX MNXR55435.
- Farnesyl diphosphate + Isopentenyl diphosphate -> Diphosphate + trans,trans,cis-Geranylgeranyl diphosphate in the cytosol. Farnesyltranstransferase (Trans, Trans, Cis-Geranylgeranyl Diphosphate-Generating) (EC 2.5.1.-), encoded by ERR1204040.contigs.RAST.CDS.651. MetaNetX MNXR99666.

Genes: ERR1204040.contigs.RAST.CDS.1040, ERR1204040.contigs.RAST.CDS.751, ERR1204040.contigs.RAST.CDS.651

Subsystem: Cholesterol metabolism